# Lipid metabolism > fatty acid biosynthesis > fatty acid desaturation > delta-7/delta-9 fatty acid desaturase (FAD5/ADS)

Organism: Schrenkiella parvula
Source: MapMan bin assignment (PLAZA 5.0)

Genes assigned to this bin (7):
- Sp1g04890
- Sp3g14200
- Sp4g13840
- Sp1g05140
- Sp1g04900
- Sp3g14180
- Sp3g14160

Identifier: 5.1.7.5
Parent bin: Lipid metabolism > fatty acid biosynthesis > fatty acid desaturation
